N-acetylmuramate degradation in Lawsonibacter faecis

Class: Amino-sugar metabolism. Proteins placed by automatic annotation (unreviewed entries).

Member: N-acetylmuramic acid 6-phosphate etherase (EC 4.2.1.126). Genes: murQ (H8S62_11480, A0A8J6JNZ5)
  N-acetyl-D-muramate 6-phosphate + H2O = N-acetyl-D-glucosamine 6-phosphate + (R)-lactate [RHEA:26410]
